Calvin cycle

Organism: Leersia perrieri
Source: Plant Reactome R-LPE-1119519; GO: reductive pentose-phosphate cycle (GO:0019253)

Inferred computationally, by protein orthology, from the curated rice pathway; names of forms and residue numbers follow that pathway's proteins.

Part of: Carbohydrate metabolism

Steps (the source gives no order; links and order are inferred where one step's product is used by another):

Step 1: Sedoheptulose-bisphosphatase
Inputs: H2O + D-sedoheptulose-1,7-bisphosphate
Outputs: Pi + D-sedoheptulose-7-phosphate
Location: plastid stroma
Catalyst: LPERR04G03440, sedoheptulose-bisphosphatase activity (EC 3.1.3.37)
Where:
  D-sedoheptulose-1,7-bisphosphate = sedoheptulose 1,7-bisphosphate(4-)
  D-sedoheptulose-7-phosphate = sedoheptulose 7-phosphate(2-)
Next: step 2

Step 2: Transketolase
Inputs: D-glyceraldehyde-3-phosphate + D-sedoheptulose-7-phosphate
Outputs: D-ribose-5-phosphate + D-xylulose-5-phosphate
Location: plastid stroma
Catalyst: transketolase, transketolase activity (EC 2.2.1.1)
Where:
  D-glyceraldehyde-3-phosphate = glyceraldehyde 3-phosphate
  D-ribose-5-phosphate = aldehydo-D-ribose 5-phosphate
  transketolase = any of LPERR06G01890, LPERR01G15640
Next: step 12, step 3

Step 3: Ribose 5-phosphate epimerase
Inputs: D-ribose-5-phosphate
Outputs: D-ribulose-5-phosphate
Location: plastid stroma
Catalyst: Ribose-5-phosphate isomerase, ribose-5-phosphate isomerase activity (EC 5.3.1.6)
Where:
  Ribose-5-phosphate isomerase = any of LPERR03G30610, LPERR07G04330, LPERR04G04800
Next: step 4

Step 4: Phosphoribulokinase
Inputs: D-ribulose-5-phosphate + ATP
Outputs: D-ribulose-1,5-bisphosphate + ADP
Location: plastid stroma
Catalyst: LPERR02G23540, phosphoribulokinase activity (EC 2.7.1.19)
Where:
  D-ribulose-1,5-bisphosphate = D-ribose 1,5-bisphosphate
Next: step 5

Step 5: Ribulose-bisphosphate carboxylase
Inputs: D-ribulose-1,5-bisphosphate + CO2 + H2O
Outputs: 3PG + H+
Location: plastid stroma
Catalyst: RBCS, ribulose-bisphosphate carboxylase activity (EC 4.1.1.39)
Where:
  3PG = 3-phosphonato-D-glycerate(3-)
Next: step 6

Step 6: 1,3-bisphospho-D-glycerate + ADP <=> 3-phosphoglycerate + ATP
Inputs: 3PG + ATP
Outputs: ADP + 1,3-Bisphospho-D-glycerate
Location: plastid stroma
Catalyst: phosphoglycerate kinase, phosphoglycerate kinase activity (EC 2.7.2.3)
Where:
  1,3-Bisphospho-D-glycerate = 3-phosphonato-D-glyceroyl phosphate(4-)
  phosphoglycerate kinase = any of LPERR02G04560, LPERR06G20030
Follows, from another pathway: D-glyceraldehyde 3-phosphate + NAD+ + orthophosphate <=> 1,3-bisphospho-D-glycerate + NADH + H+ [cytosol] (in Cytosolic glycolysis)
Next: step 7

Step 7: Glyceraldehyde-3-phosphate dehydrogenase (NAD(P)) (phosphorylating)
Inputs: 1,3-Bisphospho-D-glycerate + NAD(P)H
Outputs: D-glyceraldehyde-3-phosphate + NAD(P)+ + Pi
Location: plastid stroma
Catalyst: LPERR04G11640, glyceraldehyde-3-phosphate dehydrogenase (phosphorylating, [NAD(P)+] ) activity (EC 1.2.1.59)
Where:
  NAD(P)H = any of NADH, NADPH
  NAD(P)+ = any of NAD+, NADP+
Follows, from another pathway: 1,3-bisphospho-D-glycerate + ADP <=> 3-phosphoglycerate + ATP [cytosol] (in Cytosolic glycolysis)
Next: step 2, step 8, step 9, step 11

Step 8: D-glyceraldehyde 3-phosphate <=> dihydroxyacetone phosphate
Inputs: D-glyceraldehyde-3-phosphate
Outputs: DHAP
Location: plastid stroma
Catalyst: LPERR09G13570, triose-phosphate isomerase activity (EC 5.3.1.1)
Where:
  DHAP = glycerone phosphate(2-)
Follows, from another pathway: Fructose 1,6-bisphosphate <=> dihydroxyacetone phosphate + glyceraldehyde 3-phosphate [cytosol] (in Cytosolic glycolysis)
Next: step 9

Step 9: Fructose 1,6-bisphosphate <=> dihydroxyacetone phosphate + glyceraldehyde 3-phosphate
Inputs: DHAP + D-glyceraldehyde-3-phosphate
Outputs: D-Fructose 1,6-bisphosphate
Location: plastid stroma
Catalyst: fructose-bisphospate aldolase, fructose-bisphosphate aldolase activity (EC 4.1.2.13)
Where:
  D-Fructose 1,6-bisphosphate = beta-D-fructofuranose 1,6-bisphosphate(4-)
  fructose-bisphospate aldolase = any of LPERR06G08880, LPERR01G01150, LPERR06G17250, LPERR01G35590, Homologues of fructose-bisphospate aldolase (LOC_OS05G33380.1), LPERR08G01710
  Homologues of fructose-bisphospate aldolase (LOC_OS05G33380.1) = any of LPERR05G12550, LPERR05G17930
Follows, from another pathway: D-glyceraldehyde 3-phosphate + NAD+ + orthophosphate <=> 1,3-bisphospho-D-glycerate + NADH + H+ [cytosol] (in Cytosolic glycolysis)
Next: step 10

Step 10: Fructose-bisphosphatase
Inputs: D-Fructose 1,6-bisphosphate + H2O
Outputs: Fru(6)P + Pi
Location: plastid stroma
Catalyst: fructose-1,6-bisphosphatase, fructose 1,6-bisphosphate 1-phosphatase activity (EC 3.1.3.11)
Where:
  Fru(6)P = D-fructofuranose 6-phosphate(2-)
  fructose-1,6-bisphosphatase = any of LPERR03G10510, LPERR06G19810
Follows, from another pathway: Fructose 1,6-bisphosphate <=> dihydroxyacetone phosphate + glyceraldehyde 3-phosphate [cytosol] (in Cytosolic glycolysis)
Next: step 11

Step 11: Transketolase
Inputs: Fru(6)P + D-glyceraldehyde-3-phosphate
Outputs: D-xylulose-5-phosphate + D-erythrose-4-phosphate
Location: plastid stroma
Catalyst: transketolase, transketolase activity (EC 2.2.1.1)
Next: step 12

Step 12: ribulose phosphate 3-epimerase
Inputs: D-xylulose-5-phosphate
Outputs: D-ribulose-5-phosphate
Location: plastid stroma
Catalyst: LPERR03G04530, D-ribulose-phosphate 3-epimerase activity (EC 5.1.3.1)
Next: step 4

Participating genes (22): LPERR01G01150, LPERR01G15640, LPERR01G35590, LPERR02G04560, LPERR02G23540, LPERR03G04530, LPERR03G10510, LPERR03G30610, LPERR04G03440, LPERR04G04800, LPERR04G11640, LPERR05G12550, LPERR05G17930, LPERR06G01890, LPERR06G08880, LPERR06G17250, LPERR06G19810, LPERR06G20030, LPERR07G04330, LPERR08G01710, LPERR09G13570, RBCS